# RNA processing > RNA surveillance > mRNA deadenylation-dependent decay > mRNA helicase (DHH1/DDX6)

Organism: Selaginella moellendorffii
Source: MapMan bin assignment (PLAZA 5.0)

Genes assigned to this bin (1):
- SMO339G0023

Identifier: 16.4.2.6
Parent bin: RNA processing > RNA surveillance > mRNA deadenylation-dependent decay
